Pathway: Xylene degradation - Mucilaginibacter rubeus
KEGG pathway mrub00622
Organism: Mucilaginibacter rubeus (Prokaryotes > Bacteria > Bacteroidota > Mucilaginibacter)
Genes are placed on KEGG's reference pathway by orthology. The organism may not use every step.
Class: Metabolism > Xenobiotics biodegradation and metabolism

[Reactions]
* 4-Methylcatechol => 2-Hydroxy-5-methyl-cis,cis-muconic semialdehyde. 4-Methylcatechol + Oxygen <=> 2-Hydroxy-5-methyl-cis,cis-muconic semialdehyde (R05295, EC 1.13.11.2). Catalysed by catechol 2,3-dioxygenase: DEO27_018480.
* 2-Hydroxy-5-methyl-cis,cis-muconate <=> 2-Oxo-5-methyl-cis-muconate (R05389, EC 5.3.2.6). Catalysed by 4-oxalocrotonate tautomerase: DEO27_024565.
* 2,3-Dihydroxytoluene => 2-Hydroxy-6-keto-2,4-heptadienoate. 2,3-Dihydroxytoluene + Oxygen <=> 2-Hydroxy-6-keto-2,4-heptadienoate (R04089, EC 1.13.11.2). Catalysed by catechol 2,3-dioxygenase: DEO27_018480.
